Hydrolases: acting on acid anhydrides (EC 3.6) in the metabolic network maranas_iRS1597 of Arabidopsis thaliana (Mouse-ear cress)

- nucleoside-triphosphate phosphatase (R00615_LSQBKT_c_RSQBKT_): thiamine diphosphate + H2O => H(+) + thiamine phosphate + phosphate [cytoplasm]. Genes: APY1 or APY2. EC 3.6.1.15
- bis(5'-nucleosyl)-tetraphosphatase (asymmetrical) (R02805_LSQBKT_c_RSQBKT_): P(1),P(4)-bis(5'-xanthosyl) tetraphosphate + H2O => XTP + XMP + 6 H(+) [cytoplasm]. EC 3.6.1.17
- XTP/dITP diphosphatase (R08243_LSQBKT_c_RSQBKT_): 6-Mercaptopurine ribonucleoside triphosphate + H2O => diphosphate + 5 H(+) + 6-thio-IMP [cytoplasm]. Genes: AT4G13720. EC 3.6.1.66
- inorganic diphosphatase (R00004_LSQBKT_c_RSQBKT_): diphosphate + H2O => H(+) + 2 phosphate [cytoplasm]. Genes: PPa1 or PPa2 or PPa3 or PPa4 or PPa5. EC 3.6.1.1
- (R00103_LSQBKT_c_RSQBKT_): NAD(+) + H2O => AMP + 2 H(+) + beta-nicotinamide D-ribonucleotide [cytoplasm]. EC 3.6.1.22
- (R03531_LSQBKT_c_RSQBKT_): dITP + H2O => diphosphate + dIMP + H(+) [cytoplasm]. Genes: AT4G13720. EC 3.6.1.66, 3.6.1.9
- phosphoribosyl-ATP diphosphatase (R04035_LSQBKT_c_RSQBKT_): 1-(5-phospho-beta-D-ribosyl)-ATP + H2O => diphosphate + H(+) + 1-(5-phospho-beta-D-ribosyl)-5'-AMP [cytoplasm]. Genes: AT1G31860. EC 3.6.1.31
- dolichyldiphosphatase (R01004_LSQBKT_c_RSQBKT_): dolichyl diphosphate + H2O => dolichyl phosphate + 2 H(+) + phosphate [cytoplasm]. Genes: LPPgamma. EC 3.6.1.43
- apyrase (R00328_LSQBKT_c_RSQBKT_): GMP + H(+) + phosphate => GDP + H2O [cytoplasm]. Genes: APY1 or APY2. EC 3.6.1.5
- (R02720_LSQBKT_c_RSQBKT_): XMP + diphosphate + H(+) => XTP + H2O [cytoplasm]. Genes: AT4G13720. EC 3.6.1.66, 3.6.1.9
- (R00426_LSQBKT_c_RSQBKT_): GTP + H2O => GMP + diphosphate + H(+) [cytoplasm]. Genes: AT4G13720. EC 3.6.1.55, 3.6.1.9, 3.6.1.8
- (R00662_LSQBKT_c_RSQBKT_): diphosphate + UMP + H(+) => UTP + H2O [cytoplasm]. Genes: AT4G13720. EC 3.6.1.9
- (R00507_LSQBKT_c_RSQBKT_): 3'-phosphoadenylyl sulfate + H2O => adenosine 3',5'-bisphosphate + 2 H(+) + sulfate [cytoplasm]. EC 3.6.1.9, 3.6.2.2
- bis(5'-nucleosyl)-tetraphosphatase (asymmetrical) (R01232_LSQBKT_c_RSQBKT_): P(1),P(4)-bis(5'-guanosyl) tetraphosphate + H2O => GMP + GTP + 2 H(+) [cytoplasm]. Genes: NUDX25. EC 3.6.1.17
- bis(5'-nucleosyl)-tetraphosphatase (asymmetrical) (R00184_LSQBKT_c_RSQBKT_): P(1),P(4)-bis(5'-adenosyl) tetraphosphate + H2O => AMP + ATP + 2 H(+) [cytoplasm]. Genes: NUDX25. EC 3.6.1.17
- nucleotide diphosphatase (R03036_LSQBKT_c_RSQBKT_): 3'-dephospho-CoA + H2O => AMP + 2 H(+) + (R)-4'-phosphopantetheine [cytoplasm]. Genes: NP_194697. EC 3.6.1.9
- (R04621_LSQBKT_c_RSQBKT_): 7,8-dihydroneopterin 3'-phosphate + H2O => 7,8-dihydroneopterin + phosphate [cytoplasm]. Genes: UVH6 or AT2G33730 or AT5G51280 or (AT1G08840 and AT1G27880) or AT1G31360 or AT1G35530 or AT1G67440 or AT1G79890 or AT3G19210 or (AT5G41360 and emb1507 and AT2G01440 and LOS4 and RECQ4A) or AT5G61140 or CHR5 or AT5G67630. EC 3.6.1.-
- ADP-ribose diphosphatase (R01054_LSQBKT_c_RSQBKT_): ADP-beta-D-ribose + H2O => alpha-D-ribofuranose 5-phosphate + AMP + 2 H(+) [cytoplasm]. Genes: NUDT6. EC 3.6.1.13
- dihydroneopterin triphosphate diphosphatase (R04638_LSQBKT_c_RSQBKT_): 7,8-dihydroneopterin 3'-triphosphate + H2O => diphosphate + 7,8-dihydroneopterin 3'-phosphate + H(+) [cytoplasm]. Genes: UVH6 or AT2G33730 or AT5G51280 or (AT1G08840 and AT1G27880) or AT1G31360 or AT1G35530 or AT1G67440 or AT1G79890 or AT3G19210 or (AT5G41360 and emb1507 and AT2G01440 and LOS4 and RECQ4A) or AT5G61140 or CHR5 or AT5G67630. EC 3.6.1.67
- (R00187_LSQBKT_c_RSQBKT_): P(1),P(3)-bis(5'-adenosyl) triphosphate + H2O => ADP + AMP + 2 H(+) [cytoplasm]. Genes: AT5G58240. EC 3.6.1.29, 3.6.1.9, 3.1.4.1
- (R02092_LSQBKT_c_RSQBKT_): H(+) + dTMP + phosphate => dTDP + H2O [cytoplasm]. EC 3.6.1.5
